AGORA2 Acinetobacter haemolyticus ATCC 19194: Cholesterol metabolism
Organism: Acinetobacter haemolyticus ATCC 19194
4 reactions and 5 genes.

reaction | equation | compartment | EC | gene rule | PMID
DMATT: Dimethylallyltranstransferase | Dimethylallyl diphosphate + Isopentenyl diphosphate → Geranyl diphosphate + Diphosphate | cytosol | 2.5.1.1 | unknown genes and HMPREF0015_RS12560 and unknown gene | -
GRTT: Geranyltranstransferase | Geranyl diphosphate + Isopentenyl diphosphate → Farnesyl diphosphate + Diphosphate | cytosol | 2.5.1.10 | (unknown gene and HMPREF0015_RS12560 and unknown genes or HMPREF0015_RS12560 | -
FT: Farnesyltranstransferase (Trans, Trans, Cis-Geranylgeranyl Diphosphate-Generating) | Farnesyl diphosphate + Isopentenyl diphosphate → Diphosphate + trans,trans,cis-Geranylgeranyl diphosphate | cytosol | 2.5.1.- | HMPREF0015_RS08120 | -
SQLE: Squalene epoxidase (nad[c]) | H+ + NADH + O2 + squalene → (S)-2,3-epoxysqualene + H2O + NAD+ | cytosol | - | WP_004638630.1 or DS737_RS10345 [WP_004638474.1] or WP_004638475.1 | -

Genes: HMPREF0015_RS12560, HMPREF0015_RS08120, WP_004638630.1, DS737_RS10345, WP_004638475.1